EMBL GEMs Conexibacter woesei DSM 14684: Energy Metabolism
Organism: Conexibacter woesei DSM 14684
5 reactions and 5 genes.
The model file names no subsystems; reactions are grouped by the subsystem or pathway that their identifiers have in BiGG, VMH, KEGG or MetaCyc, so a group may be only a fragment of its pathway.

1. Quinon:iron(III) oxidoreductase (FERIRDe)
   2 Fe3+ [extracellular space] + Ubiquinol [cytosol] -> 2 Fe2+ [extracellular space] + 2 H+ [extracellular space] + Ubiquinone [cytosol]

2. Hydrogenase (menaquinone8: 2 protons) (HYD2)
   2 H+ [cytosol] + H2 [cytosol] + Menaquinone 8 [cytosol] -> Menaquinol 8 [cytosol] + 2 H+ [extracellular space]
   Genes: WP_012934013.1 and WP_012934014.1

3. NADH dehydrogenase (NADHDH)
   3 H+ [cytosol] + NADH [cytosol] + Ubiquinone [cytosol] -> NAD+ [cytosol] + 2 H+ [extracellular space] + Ubiquinol [cytosol]
   Genes: WP_012932636.1

4. Rubredoxin oxidoreductase (RDXR)
   NADH + 2 Rubredoxin oxidized -> H+ + NAD+ + 2 Rubredoxin reduced  (cytosol)
   Genes: WP_012933038.1 and WP_012934383.1

5. Rubredoxin oxygen reductase (ROO)
   4 H+ + O2 + 4 Rubredoxin reduced -> 2 H2O + 4 Rubredoxin oxidized  (cytosol)